Menaquinone biosynthesis in Salimicrobium jeotgali MJ3

Genome GCF_001685435.2 (Bacilli); 8 of 12 orthologous groups present.

- MenF, Isochorismate synthase (COG1169; EC 5.4.4.2): AAV35_RS04095 (WP_008587369.1, 466 aa)
  chorismate = isochorismate
- MenD, 2-succinyl-5-enolpyruvyl-6-hydroxy-3-cyclohexene-1-carboxylate synthase (COG1165; EC 2.2.1.9): AAV35_RS04100 (WP_008587371.1, 581 aa)
  isochorismate + 2-oxoglutarate + H(+) = 5-enolpyruvoyl-6-hydroxy-2-succinyl-cyclohex-3-ene-1-carboxylate + CO2
- MenH, 2-succinyl-6-hydroxy-2,4-cyclohexadiene-1-carboxylate synthase (COG0596; EC 4.2.99.20): AAV35_RS04105 (WP_008587373.1, 263 aa), AAV35_RS06755 (WP_008587734.1, 266 aa), AAV35_RS11160 (WP_008588056.1, 288 aa), AAV35_RS13790 (WP_008590258.1, 270 aa)
  5-enolpyruvoyl-6-hydroxy-2-succinyl-cyclohex-3-ene-1-carboxylate = (1R,6R)-6-hydroxy-2-succinyl-cyclohexa-2,4-diene-1-carboxylate + pyruvate
- MenE/FadK, O-succinylbenzoic acid-CoA ligase (COG0318; EC 6.2.1.26): AAV35_RS01540 (WP_008589229.1, 514 aa), AAV35_RS02995 (WP_008586906.1, 521 aa), AAV35_RS04115 (WP_008587377.1, 483 aa), AAV35_RS04885 (WP_008588616.1, 564 aa), AAV35_RS08340 (WP_008592282.1, 497 aa), AAV35_RS08665 (WP_008592416.1, 544 aa), AAV35_RS09465 (WP_008590154.1, 512 aa), AAV35_RS11170 (WP_008588051.1, 574 aa), AAV35_RS11680 (WP_008590641.1, 549 aa), AAV35_RS11700 (WP_008590649.1, 549 aa)
  2-succinylbenzoate + ATP + CoA = 2-succinylbenzoyl-CoA + AMP + diphosphate
- MenB, 1,4-dihydroxy-2-naphthoyl-CoA synthase (COG0447; EC 4.1.3.36): AAV35_RS04110 (WP_008587375.1, 272 aa)
  2-succinylbenzoyl-CoA + H(+) = 1,4-dihydroxy-2-naphthoyl-CoA + H2O
- FadM, 1,4-dihydroxy-2-naphthoyl-CoA hydrolase (COG0824; EC 3.1.2.28): AAV35_RS06715 (WP_008587717.1, 140 aa), AAV35_RS10385 (WP_008588381.1, 136 aa), AAV35_RS11075 (WP_008588093.1, 158 aa), AAV35_RS11175 (WP_008588049.1, 157 aa)
  1,4-dihydroxy-2-naphthoyl-CoA + H2O = 1,4-dihydroxy-2-naphthoate + CoA + H(+)
- MenA, 1,4-dihydroxy-2-naphthoate polyprenyltransferase (COG1575; EC 2.5.1.74): AAV35_RS02965 (WP_008586889.1, 306 aa), AAV35_RS04090 (WP_008587367.1, 312 aa), AAV35_RS09080 (WP_008589994.1, 204 aa)
  an all-trans-polyprenyl diphosphate + 1,4-dihydroxy-2-naphthoate + H(+) = a 2-demethylmenaquinol + CO2 + diphosphate
- MtnN, Futalosine hydrolase (COG0775; EC 3.2.2.26): AAV35_RS05310 (WP_008588714.1, 226 aa)
  futalosine + H2O = dehypoxanthine futalosine + hypoxanthine
Not found in this genome: MenC (COG1441), MqnA (COG1427), Add (COG1816), MqnD (COG2107)
